# Histidine metabolism - Neisseria leonii
KEGG pathway nln00340
Organism: Neisseria leonii (Prokaryotes > Bacteria > Betaproteobacteria > Neisseria)
Genes are placed on KEGG's reference pathway by orthology. The organism may not use every step.
Only part of this genome's gene assignments is listed here.
Class: Metabolism > Amino acid metabolism

Histidine biosynthesis, PRPP => histidine (module M00026, complete in this genome)
1. 5-Phospho-alpha-D-ribose 1-diphosphate <=> 1-(5-Phospho-D-ribosyl)-ATP. 1-(5-Phospho-D-ribosyl)-ATP + Diphosphate <=> ATP + 5-Phospho-alpha-D-ribose 1-diphosphate (R01071, EC 2.4.2.17). Catalysed by ATP phosphoribosyltransferase: hisG (ORY85_04825).
2. 1-(5-Phospho-D-ribosyl)-ATP => Phosphoribosyl-AMP. 1-(5-Phospho-D-ribosyl)-ATP + H2O <=> Phosphoribosyl-AMP + Diphosphate (R04035, EC 3.6.1.31). Catalysed by phosphoribosyl-ATP pyrophosphohydrolase: ORY85_09810.
3. Phosphoribosyl-AMP => 5-(5-Phospho-D-ribosylaminoformimino)-1-(5-phosphoribosyl)-imidazole-4-carboxamide. Phosphoribosyl-AMP + H2O <=> 5-(5-Phospho-D-ribosylaminoformimino)-1-(5-phosphoribosyl)-imidazole-4-carboxamide (R04037, EC 3.5.4.19). Catalysed by phosphoribosyl-AMP cyclohydrolase: hisI (ORY85_09805).
4. 5-(5-Phospho-D-ribosylaminoformimino)-1-(5-phosphoribosyl)-imidazole-4-carboxamide <=> N-(5'-Phospho-D-1'-ribulosylformimino)-5-amino-1-(5''-phospho-D-ribosyl)-4-imidazolecarboxamide (R04640, EC 5.3.1.16). Catalysed by phosphoribosylformimino-5-aminoimidazole carboxamide ribotide isomerase: hisA (ORY85_09260).
5. N-(5'-Phospho-D-1'-ribulosylformimino)-5-amino-1-(5''-phospho-D-ribosyl)-4-imidazolecarboxamide => D-erythro-1-(Imidazol-4-yl)glycerol 3-phosphate. N-(5'-Phospho-D-1'-ribulosylformimino)-5-amino-1-(5''-phospho-D-ribosyl)-4-imidazolecarboxamide + L-Glutamine <=> D-erythro-1-(Imidazol-4-yl)glycerol 3-phosphate + 1-(5'-Phosphoribosyl)-5-amino-4-imidazolecarboxamide + L-Glutamate (R04558, EC 4.3.2.10). Catalysed by imidazole glycerol-phosphate synthase subunit HisF: hisF (ORY85_09265); imidazole glycerol-phosphate synthase subunit HisH: hisH (ORY85_09255).
6. D-erythro-1-(Imidazol-4-yl)glycerol 3-phosphate => 3-(Imidazol-4-yl)-2-oxopropyl phosphate. D-erythro-1-(Imidazol-4-yl)glycerol 3-phosphate <=> 3-(Imidazol-4-yl)-2-oxopropyl phosphate + H2O (R03457, EC 4.2.1.19). Catalysed by imidazoleglycerol-phosphate dehydratase: hisB (ORY85_03610).
7. 3-(Imidazol-4-yl)-2-oxopropyl phosphate <=> L-Histidinol phosphate. L-Histidinol phosphate + 2-Oxoglutarate <=> 3-(Imidazol-4-yl)-2-oxopropyl phosphate + L-Glutamate (R03243, EC 2.6.1.9). Catalysed by histidinol-phosphate aminotransferase: hisC (ORY85_03615).
8. L-Histidinol phosphate => L-Histidinol. Reaction R03013.
9. L-Histidinol => L-Histidinal. L-Histidinol + NAD+ <=> L-Histidinal + NADH + H+ (R03012, EC 1.1.1.23). Catalysed by histidinol dehydrogenase: hisD (ORY85_04835).
10. L-Histidinal => L-Histidine. L-Histidinal + H2O + NAD+ <=> L-Histidine + NADH + H+ (R01163, EC 1.1.1.23). Catalysed by histidinol dehydrogenase: hisD.

Further reactions
- N-Formimino-L-glutamate => L-Glutamate. N-Formimino-L-glutamate + H2O <=> L-Glutamate + Formamide (R02285, EC 3.5.3.8). Catalysed by formiminoglutamase: hutG (ORY85_09590).
- L-Glutamate + L-Cysteine => gamma-L-Glutamyl-L-cysteine. ATP + L-Glutamate + L-Cysteine <=> ADP + Orthophosphate + gamma-L-Glutamyl-L-cysteine (R00894, EC 6.3.2.2). Catalysed by glutamate---cysteine ligase: gshA (ORY85_04390).

Modules complete in this genome
- Histidine biosynthesis, PRPP => histidine (M00026)
